MapMan bin: Photosynthesis > photophosphorylation > chlororespiration > NADH dehydrogenase-like (NDH) complex > subcomplex A > component NdhN
Species: Triticum dicoccoides
Database: MapMan bin assignment (PLAZA 5.0)
Identifier: 1.1.8.1.2.7
Parent bin: Photosynthesis > photophosphorylation > chlororespiration > NADH dehydrogenase-like (NDH) complex > subcomplex A

Genes assigned to this bin (2):
- LOC119269955 (NAD(P)H-quinone oxidoreductase subunit N, chloroplastic-like)
- LOC119277969 (NAD(P)H-quinone oxidoreductase subunit N, chloroplastic-like)
